A KEGG organism pathway
Organism: Ischnura elegans (blue-tailed damselfly) (Eukaryotes > Animals > Insects > other Insecta)
The steps and any description are KEGG's general ones. This genome's genes are matched to them by orthology.

Reaction sequence 1:
1. Glycine => 5-Aminolevulinate. Succinyl-CoA + Glycine <=> 5-Aminolevulinate + CoA + CO2 (R00830, EC 2.3.1.37). Catalysed by 5-aminolevulinate synthase: Alas (124171911).
2. 5-Aminolevulinate => Porphobilinogen. 2 5-Aminolevulinate <=> Porphobilinogen + 2 H2O (R00036, EC 4.2.1.24). Catalysed by porphobilinogen synthase: 124157575, 124171017.
3. Porphobilinogen => Hydroxymethylbilane. 4 Porphobilinogen + H2O <=> Hydroxymethylbilane + 4 Ammonia (R00084, EC 2.5.1.61). Catalysed by hydroxymethylbilane synthase: Hmbs (124166562).
4. Hydroxymethylbilane => Uroporphyrinogen III. Hydroxymethylbilane <=> Uroporphyrinogen III + H2O (R03165, EC 4.2.1.75). Catalysed by uroporphyrinogen-III synthase: LOC124154087 (124154087).
5. Uroporphyrinogen III => Coproporphyrinogen III. Uroporphyrinogen III <=> Coproporphyrinogen III + 4 CO2 (R03197, EC 4.1.1.37). Catalysed by uroporphyrinogen decarboxylase: Urod (124160917).
6. Coproporphyrinogen III => Protoporphyrinogen IX. Coproporphyrinogen III + Oxygen <=> Protoporphyrinogen IX + 2 CO2 + 2 H2O (R03220, EC 1.3.3.3). Catalysed by coproporphyrinogen III oxidase: Coprox (124165652).
7. Protoporphyrinogen IX => Protoporphyrin. Protoporphyrinogen IX + 3 Oxygen <=> Protoporphyrin + 3 Hydrogen peroxide (R03222, EC 1.3.3.4). Catalysed by protoporphyrinogen/coproporphyrinogen III oxidase: Ppox (124160688).
8. Protoporphyrin => Heme. Protoporphyrin + Fe2+ <=> Heme + 2 H+ (R00310, EC 4.98.1.1). Catalysed by protoporphyrin/coproporphyrin ferrochelatase: FeCH (124163687).

Reaction sequence 2 (genes listed for only part of it):
1. L-Glutamyl-tRNA(Glu) => (S)-4-Amino-5-oxopentanoate. Reaction R04109. No gene is listed for this step.
2. (S)-4-Amino-5-oxopentanoate => 5-Aminolevulinate. Reaction R02272. No gene is listed for this step.
3. 5-Aminolevulinate => Porphobilinogen. Reaction R00036 (124157575, 124171017), as in step 2 of reaction sequence 1.
4. Porphobilinogen => Hydroxymethylbilane. Reaction R00084 (Hmbs), as in step 3 of reaction sequence 1.
5. Hydroxymethylbilane => Uroporphyrinogen III. Reaction R03165 (LOC124154087), as in step 4 of reaction sequence 1.
6. Uroporphyrinogen III => Coproporphyrinogen III. Reaction R03197 (Urod), as in step 5 of reaction sequence 1.
7. Coproporphyrinogen III => Coproporphyrin III. Coproporphyrinogen III + 3 Oxygen <=> Coproporphyrin III + 3 Hydrogen peroxide (R04178, EC 1.3.3.15). Catalysed by protoporphyrinogen/coproporphyrinogen III oxidase: Ppox.
8. Coproporphyrin III => Fe-coproporphyrin III. Fe-coproporphyrin III + 2 H+ <=> Coproporphyrin III + Fe2+ (R11329, EC 4.99.1.9). Catalysed by protoporphyrin/coproporphyrin ferrochelatase: FeCH.
9. Fe-coproporphyrin III => Heme. Reaction R11522. No gene is listed for this step.

Further reactions:
  L-Glutamate => L-Glutamyl-tRNA(Glu). tRNA(Glu) + L-Glutamate + ATP <=> L-Glutamyl-tRNA(Glu) + Diphosphate + AMP (R05578, EC 6.1.1.17). Catalysed by glutamyl-tRNA synthetase: GluRS-m (124161007); bifunctional glutamyl/prolyl-tRNA synthetase: GluProRS (124166770).
  Uroporphyrinogen I => Coproporphyrinogen I. Uroporphyrinogen I <=> Coproporphyrinogen I + 4 CO2 (R04972, EC 4.1.1.37). Catalysed by uroporphyrinogen decarboxylase: Urod.
  Heme <=> Biliverdin + Fe2+. Heme + 3 [Reduced NADPH---hemoprotein reductase] + 3 Oxygen <=> Biliverdin + CO + Fe2+ + 3 [Oxidized NADPH---hemoprotein reductase] + 3 H2O (R00311, EC 1.14.14.18). Catalysed by heme oxygenase 2: Ho (124166979).
  Fe2+ => Fe3+. Oxygen + 4 Fe2+ + 4 H+ <=> 4 Fe3+ + 2 H2O (R00078, EC 1.16.3.1). Catalysed by ferritin heavy chain: Fer1HCH (124155647), LOC124162059 (124162059), LOC124162943 (124162943); frataxin: fh (124160465).
  Bilirubin => Bilirubin beta-diglucuronide. 2 UDP-glucuronate + Bilirubin <=> 2 UDP + Bilirubin beta-diglucuronide (R02389, EC 2.4.1.17). Catalysed by glucuronosyltransferase: 124155094, 124156535, 124168292, 124168428, 124157744.
  Bilirubin beta-diglucuronide => D-Urobilinogen. Bilirubin beta-diglucuronide + 2 H2O + 3 Reduced acceptor <=> D-Urobilinogen + 2 D-Glucuronate + 3 Acceptor (R04979, EC 3.2.1.31). Catalysed by beta-glucuronidase: 124159451, 124163215.
  Heme => Cytochrome c. Cytochrome c <=> Apocytochrome c + Heme (R02480, EC 4.4.1.17). Catalysed by cytochrome c heme-lyase: Cchl (124159027).
  Heme => Heme O. Heme + H2O + trans,trans-Farnesyl diphosphate <=> Heme O + Diphosphate (R07411, EC 2.5.1.141). Catalysed by heme o synthase: Cox10 (124168814).
  Heme O => Heme A. Heme O + H2O + 2 Acceptor <=> Heme A + 2 Reduced acceptor (R07412, EC 1.17.99.9). Catalysed by heme a synthase: 124155578.

Name of this pathway: Porphyrin metabolism - Ischnura elegans (blue-tailed damselfly)
KEGG pathway iel00860
Class: Metabolism > Metabolism of cofactors and vitamins

Porphyrins are a group of chemical compounds with the backbone ring structure consisting of four linked pyrrole units. Metal complexes of porphyrins, as well as those of corrinoids with the one-carbon shorter ring structure, play important biological roles. They include iron-containing heme, magnesium-containing chlorophyll, nickel-containing coenzyme F430 and cobalt-containing cobamide (such as vitamin B12 coenzyme) as shown in this map.

Modules complete in this genome:
  Heme biosynthesis, animals and fungi, glycine => heme (M00868)
